Organism: Oropetium thomaeum
Source: OthomaeumCyc enzyme list, placed on PMN pathways by enzyme name (computationally predicted pathway/genome database)

Reaction steps:
1. S-methyl-5-thio-α-D-ribose 1-phosphate => 5-(methylsulfanyl)-ribulose 1-phosphate (EC 5.3.1.23)
   enzyme: 5-methylthioribose-1-phosphate isomerase, encoded by Oropetium_20150105_09184
2. 5-(methylsulfanyl)-ribulose 1-phosphate => 5-(methylsulfanyl)-2,3-dioxopentyl 1-phosphate + H2O (EC 4.2.1.109)
   enzyme: methylthioribulose-1-phosphate dehydratase, encoded by Oropetium_20150105_21441, Oropetium_20150105_21442, Oropetium_20150105_09797
3. 5-(methylsulfanyl)-2,3-dioxopentyl 1-phosphate => H+ + 2-hydroxy-5-(methylsulfanyl)-3-oxopent-1-enyl 1-phosphate (EC 5.3.2.5)
   enzyme: 2,3-diketo-5-methylthio-1-phosphopentane enolase, encoded by Oropetium_20150105_21442
4. 2-hydroxy-5-(methylsulfanyl)-3-oxopent-1-enyl 1-phosphate + H2O => 1,2-dihydroxy-5-(methylsulfanyl)pent-1-en-3-one + phosphate (EC 3.1.3.87)
   enzyme: 2-hydroxy-3-keto-5-methylthiopentenyl-1- phosphate phosphatase, encoded by Oropetium_20150105_21442
5. 1,2-dihydroxy-5-(methylsulfanyl)pent-1-en-3-one + dioxygen => H+ + 4-(methylsulfanyl)-2-oxobutanoate + formate (EC 1.13.11.54)
   enzyme: 1,2-dihydroxy-5-(methylthio)pent-1-en-3-one:oxygen oxidoreductase (formate-forming), encoded by Oropetium_20150105_00156, Oropetium_20150105_25842
6. 2-oxoglutaramate + L-methionine <=> L-glutamine + 4-(methylsulfanyl)-2-oxobutanoate (EC 2.6.1)
   enzyme: 2-oxo-4-methylthiobutanoate-glutamine aminotransferase, encoded by Oropetium_20150105_05702, Oropetium_20150105_19827
7. 2-oxoglutaramate + H2O => 2-oxoglutarate + ammonium (EC 3.5.1.3, 3.5.1.111)
   no enzyme is linked to this step in the database

Genes (8): Oropetium_20150105_09184, Oropetium_20150105_21441, Oropetium_20150105_21442, Oropetium_20150105_09797, Oropetium_20150105_00156, Oropetium_20150105_25842, Oropetium_20150105_05702, Oropetium_20150105_19827

This is the pathway S-methyl-5-thio-α-D-ribose 1-phosphate degradation I

Identifier: PWY-4361
Pathway class: S-methyl-5-thio-α-D-ribose 1-phosphate Degradation
Part of: L-methionine salvage cycle II (plants)
Linked pathways: S-methyl-5-thio-α-D-ribose 1-phosphate -> S-methyl-5'-thioadenosine degradation II; L-methionine -> S-adenosyl-L-methionine biosynthesis

Summary (from the reference record of this pathway):
General Background Polyamines, organic molecules with multiple amino groups, are critical for proper regulation of the cell cycle, and are synthesized in large amounts in rapidly growing cells. During polyamine synthesis L-methionine is consumed through the utilization of S-adenosyl-L-methionine (SAM), in a reaction that releases S-methyl-5'-thioadenosine (MTA) (see the pathway spermidine biosynthesis I for an example). MTA is a strong inhibitor of polyamine biosynthesis and transmethylation reactions, and its concentration is tightly regulated. This control is achieved through the methionine salvage I (bacteria and plants) pathway, where MTA is recycled through a series of reactions that convert its 5-methylthio-D-ribose moiety to L-methionine. About This Pathway The methionine salvage pathway is found in a wide variety of organisms, including bacteria, protozoa, plants and mammals. It has been partially characterized for a number of organisms, including rat [PMID 7852397, 7068632, 7007366], plants, yeast [PMID 3906034], bacteria and protozal parasites [PMID 8585735, 11443076]. The best characterized pathway is from the Gram-negative bacterium Klebsiella pneumoniae [PMID 8694776, 11371200, 9880484, 7852397, 8227039]. However, the initial steps of the methionine salvage pathway, between S-methyl-5'-thioadenosine (MTA) and 5-methylthioribulose-1-phosphate (MTRP), are different between microorganisms (such as the bacteria Klebsiella pneumoniae [PMID 8694776] and Bacillus subtilis [PMID 12022921]), protozoa (such as Giardia intestinalis and Plasmodium falciparum [PMID 2854458]) and mammalian cells. This pathway shows the methionine salvage pathway utilized by most bacteria. In all cases, MTRP is subsequently recycled to L-methionine by the same route. This metabolic differences in the first step of the pathway are being exploited for developing new drugs targeted against pathogenic microorganisms that utilize the MTA nucleosidase-MTR kinase pathway [PMID 2854458, 2153115, 1929327]. MTRP is coverted to 5-(methylthio)-2,3-dioxopentyl phosphate by the extraction of a water molecule, and the later is converted to 1,2-dihydroxy-5-(methylthio)pent-1-en-3-one by the enzyme 2,3-diketo-5-methylthiopentyl-1-phosphate enolase, which at least in some strains, such as Bacillus subtilis, is a member of the RubisCO protein family [PMID 17352497]. 1,2-dihydroxy-5-(methylthio)pent-1-en-3-one can be oxidized to 2-oxo-4-methylthiobutanoate (KMTB) non-enzymatically in the presence of air [PMID 7852397]. However, in the cell this reaction is catalyzed by the enzyme acireductone dioxygenase [Ni(II)-requiring] [PMID 11371200, 9880484]. It is yet unknown whether the non-enzymatic reaction occurs in vivo [PMID 7852397]. 1,2-dihydroxy-5-(methylthio)pent-1-en-3-one can also be oxidized to formate and 3-S-methylmercaptopropionate, which is a shunt of the methionine salvage pathway (see methylthiopropionate biosynthesis) [PMID 11371200, 9880484, 7852397]. Interestingly, the two reactions are catalyzed by enzymes that share a common polypeptide sequence and differ only in the metal ion present. The Fe-ARD enzyme catalyzes the conversion to 2-oxo-4-methylthiobutanoate, while the Ni-ARD enzyme produces 3-S-methylmercaptopropionate [PMID 12022880]. The purpose of this off-pathway reaction is yet unknown; it may, however, provide a mechanism for regulating L-methionine levels in vivo [PMID 11371200]. This Pathway in Plants: In plants, this methionine recycling pathway is known as the MTA or Yang Cycle. While studying the production of ethylene in apple fruit tissue, Baur and Yang noted that, although methionine was in quantities sufficient for the production of ethylene only for a few hours, ethylene was being produced for months. Since no volatile sulfur was detected, it was postulated that it was recycled to replenish the methionine pool. It was later shown that the methylthio group of MTA was recycled to methionine via 5'-methylthioribose (MTR) and 5'-methylthioribose-1-phosphate (MTR-1-P). It was initially thought that this methylthio group was transferred to a four carbon acceptor molecule such as homoserine to regenerate methionine. Later studies however showed that in plants, like in yeast cells, rat liver and bacterial extracts, the ribose moiety of MTA was also incorporated into the 2-aminobutyrate moiety of methionine. In animals, MTA is also recycled to methionine but not through the production of MTR. Instead, MTA is phosphorolytically cleaved by MTA phosphorylase (EC 2.4.2.28) to yield MTR-1-P. Although the participation of α-keto-γ-methylthiobutyric acid (KMB) as an intermediate in the Yang Cycle has been demonstrated in avocado extracts, little is known of the exact nature of the intermediates involved in the rest of the cycle. Key Notes on the plant Enzymes: Few enzymes have been characterized in plants for this pathway, and even fewer have been characterized with nucleic and/or protein sequences. The section of the pathway from SAM to MTR is fairly well characterized with enzymes purified from several species: methionine-adenosyltransferases (SAM), ACC synthases, MTA nucleosidases and MTR kinases. The latter part of the pathway, leading to the formation of KMB, has proven elusive. The conversion of KMB to methionine appears to occur rapidly as KMB does not seem to accumulate in plants. Recently, an enzyme from rice catalyzing the Fe2+-acireductone dioxygenase step (EC 1.13.11.54) has been isolated. This enzyme appears to have a preference for Fe2+ rather than Ni2+ suggesting the enzyme might be involved mostly in the methionine salvage I (bacteria and plants) rather than the shunt pathway producing the cytotoxic compound 3-S-methylthiopropionate (methylthiopropionate biosynthesis) [PMID 16297065]. Review: [PMID 19946895]
